IGHV3-74: predicted functional interactions
Reactome functional interaction network. Organism: Homo sapiens.

- IGHV3-74 has a predicted functional interaction (classifier score) with CD79A (0.96), IGHA1 (0.98), IGHA2 (0.99), IGHG1 (0.97), IGHG2 (1.00), IGHG3 (0.97), IGHG4 (0.96), IGHJ1 (0.91), IGHM (0.99), IGHV1-18 (1.00), IGHV1-2 (1.00), IGHV1-24 (1.00), IGHV1-3 (0.97), IGHV1-45 (0.94), IGHV1-46 (1.00), IGHV1-58 (1.00), IGHV1-69 (0.99), IGHV1-69D (0.98), IGHV2-26 (1.00), IGHV2-5 (1.00), IGHV2-70 (0.98), IGHV2-70D (0.90), IGHV3-11 (1.00), IGHV3-13 (1.00), IGHV3-15 (1.00), IGHV3-20 (0.99), IGHV3-21 (1.00), IGHV3-23 (1.00), IGHV3-30 (1.00), IGHV3-33 (1.00), IGHV3-43 (1.00), IGHV3-48 (1.00), IGHV3-49 (1.00), IGHV3-53 (0.99), IGHV3-64 (0.99), IGHV3-66 (1.00), IGHV3-7 (1.00), IGHV3-72 (0.99), IGHV3-73 (1.00), IGHV4-28 (1.00), IGHV4-31 (0.99), IGHV4-34 (1.00), IGHV4-39 (1.00), IGHV4-4 (0.99), IGHV4-59 (1.00), IGHV4-61 (1.00), IGHV5-51 (0.99), IGHV6-1 (1.00), IGKC (0.98), IGKV1-12 (1.00), IGKV1-13 (0.94), IGKV1-16 (1.00), IGKV1-17 (1.00), IGKV1-27 (1.00), IGKV1-33 (0.98), IGKV1-39 (1.00), IGKV1-5 (1.00), IGKV1-6 (1.00), IGKV1-8 (1.00), IGKV1-9 (1.00), IGKV1D-12 (0.97), IGKV1D-13 (0.94), IGKV1D-16 (1.00), IGKV1D-17 (0.94), IGKV1D-33 (0.96), IGKV1D-39 (0.99), IGKV1D-43 (0.95), IGKV1D-8 (0.99), IGKV2-24 (1.00), IGKV2-28 (0.99), IGKV2-30 (1.00), IGKV2D-28 (0.95), IGKV2D-29 (0.98), IGKV2D-30 (0.96), IGKV2D-40 (0.95), IGKV3-11 (1.00), IGKV3-15 (1.00), IGKV3-20 (0.98), IGKV3D-11 (1.00), IGKV3D-15 (1.00), IGKV3D-20 (1.00), IGKV3D-7 (0.89), IGKV4-1 (1.00), IGKV5-2 (0.96), IGKV6-21 (0.98), IGKV6D-21 (0.93), IGLC1 (0.92), IGLC2 (0.99), IGLC3 (1.00), IGLC6 (0.99), IGLC7 (0.96), IGLL5 (0.95), IGLV1-36 (0.99), IGLV1-40 (1.00), IGLV1-44 (1.00), IGLV1-47 (1.00), IGLV1-51 (1.00), IGLV10-54 (0.94), IGLV2-11 (1.00), IGLV2-14 (1.00), IGLV2-18 (1.00), IGLV2-23 (1.00), IGLV2-8 (1.00), IGLV3-1 (1.00), IGLV3-10 (0.99), IGLV3-12 (0.96), IGLV3-16 (0.96), IGLV3-19 (1.00), IGLV3-21 (1.00), IGLV3-25 (1.00), IGLV3-27 (0.98), IGLV3-9 (1.00), IGLV4-3 (0.91), IGLV4-60 (0.92), IGLV4-69 (1.00), IGLV5-45 (1.00), IGLV6-57 (1.00), IGLV7-43 (1.00), IGLV7-46 (1.00), IGLV8-61 (0.98), IGLV9-49 (0.97), JCHAIN (0.96), LAX1 (0.90), SLAMF6 (0.90), TNFRSF17 (0.92).